Organism: Brassica oleracea var. capitata
Source: Boleracea_capitataCyc enzyme list, placed on PMN pathways by enzyme name (computationally predicted pathway/genome database)

Reaction steps:
1. L-homoserine + ATP => H+ + O-phospho-L-homoserine + ADP (EC 2.7.1.39)
   enzyme: homoserine kinase, encoded by Bol017690, Bol023854
2. L-cysteine + O-phospho-L-homoserine => L-cystathionine + phosphate (EC 2.5.1.48)
   no enzyme is linked to this step in the database
3. L-cystathionine => 2-aminoprop-2-enoate + L-homocysteine (EC 4.4.1.8)
   no enzyme is linked to this step in the database
4. 2-aminoprop-2-enoate => 2-iminopropanoate (spontaneous)
5. 2-iminopropanoate + H2O => pyruvate + ammonium (EC 3.5.99.10; spontaneous)
   enzyme: 2-iminopropanoate deaminase, encoded by Bol026656, Bol004724, Bol018844, Bol018843, Bol018842
6. 5-methyltetrahydropteroyl tri-L-glutamate + L-homocysteine => tetrahydropteroyl tri-L-glutamate + L-methionine (EC 2.1.1.14)
   enzyme: cobalamin-independent homocysteine transmethylase, encoded by Bol025784, Bol034468, Bol019760, Bol035773, Bol021379, Bol028607
   enzyme: methionine synthase, encoded by Bol030379
   follows step 3

Genes (14): Bol017690, Bol023854, Bol026656, Bol004724, Bol018844, Bol018843, Bol018842, Bol025784, Bol034468, Bol019760, Bol030379, Bol035773, Bol021379, Bol028607

This is the pathway L-methionine biosynthesis II (plants)

Identifier: PWY-702
Synonyms: L-methionine biosynthesis via O-phospho-homoserine
Pathway class: L-methionine De Novo Biosynthesis
Part of: superpathway of L-lysine, L-threonine and L-methionine biosynthesis II
Evidence in the reference record: computational

Summary (from the reference record of this pathway):
Methionine biosynthesis in plants differs from that in microorganisms. O-phospho-homoserine, instead of O-succinyl-homoserine, is the intermediate converting homoserine to cystathionine. Plants can utilize 5-methyltetrahydropteroyltriglutamate, S-methylmethionine, and S-adenosylmethionine as methyl donors in converting homocysteine to methionine.
